Organism: Microbacterium pseudoresistens. Proteins placed by automatic annotation (unreviewed entries).

Other members. Genes: BKA02_001627 (A0A7Y9EV73)

Pathway: methylamine degradation (one-carbon metabolism) in Microbacterium pseudoresistens.
